Organism: Chenopodium quinoa
Source: MapMan bin assignment (PLAZA 5.0)

Component (2):
- AUR62012283
- AUR62022923

Component Metaxin (3):
AUR62021331, AUR62034598, LOC110692286

MapMan bin: Protein translocation > mitochondrion > outer mitochondrion membrane SAM insertion system
Identifier: 23.2.2
Parent bin: Protein translocation > mitochondrion
Child terms with annotated genes: Protein translocation > mitochondrion > outer mitochondrion membrane SAM insertion system > component SAM/Tob55 (2); Protein translocation > mitochondrion > outer mitochondrion membrane SAM insertion system > component Metaxin (3)
